Organism: Camelina sativa

Inferred computationally, by protein orthology, from the curated rice pathway; names of forms and residue numbers follow that pathway's proteins.

Steps (the source gives no order):

1. Formation of L-Gln from L-Glu in cytosol
Inputs: NH3 + ATP + L-Glu
Outputs: ADP + L-Gln + Pi
Compartment: cytosol
Catalyst: Homologues of glutamate-ammonia ligase, glutamine synthetase activity (EC 6.3.1.2)
Where:
  L-Glu = L-glutamate(1-)
  L-Gln = L-glutamine zwitterion
  Homologues of glutamate-ammonia ligase = any of Csa07g030250, LOC104769941, LOC104787644, Csa08g008760, LOC104719378, LOC104735690, LOC104732648, LOC104750402, LOC104724121, Csa07g030240
Leads on, in another pathway, to: L-glutamine+2-oxaloglutarate+ 2 reduced ferredoxins->2 L-glutamate+2 oxidized ferredoxins; glutamate synthesis (NADH dependent) plastidic

2. nitrate reductase (NADH)
Inputs: H+ + NADH + NO3-
Outputs: H2O + NAD+ + Nitrite
Compartment: cytosol
Catalyst: Homologues of nitrate reductase (LOC_OS02G53130), nitrate reductase (NADH) activity (EC 1.7.1.1)
Where:
  NO3- = nitrate
  Homologues of nitrate reductase (LOC_OS02G53130) = any of LOC104713453, Csa16g042000, LOC104757885, LOC104777515, Csa07g050440, Csa14g047420

Participating genes (16): Csa07g030240, Csa07g030250, Csa07g050440, Csa08g008760, Csa14g047420, Csa16g042000, LOC104713453, LOC104719378, LOC104724121, LOC104732648, LOC104735690, LOC104750402, LOC104757885, LOC104769941, LOC104777515, LOC104787644

Pathway: Nitrate assimilation
Plant Reactome R-CST-1119291; GO: nitrate assimilation (GO:0042128)

Part of: Inorganic nutrients metabolism